Organism: Victivallales bacterium CCUG 44730, genome GCA_002998355.1 (Other_Bacteria); 8 of 11 orthologous groups of one pathway present.

- ThiC, 4-amino-2-methyl-5-hydroxymethylpyrimidine (HMP) synthase ThiC (COG0422; EC 4.1.99.17): C5Q97_17135 (AVM46335.1, 432 aa)
- ThiD, Hydroxymethylpyrimidine/phosphomethylpyrimidine kinase (COG0351; EC 2.7.1.49;EC 2.7.4.7): C5Q97_19940 (AVM46864.1, 325 aa)
- ThiS, Sulfur carrier protein ThiS (COG2104): C5Q97_12480 (AVM45470.1, 65 aa)
- ThiE, Thiamine monophosphate synthase (COG0352; EC 2.5.1.3): C5Q97_02505 (AVM43629.1, 220 aa)
- ThiI, Adenylyl- and sulfurtransferase ThiI (COG0301; EC 2.8.1.4): C5Q97_12880 (AVM45544.1, 400 aa)
- ThiG, Thiazole synthase ThiGH, ThiG subunit (COG2022; EC 2.8.1.10): C5Q97_12490 (AVM45472.1, 257 aa)
- ThiH, 2-iminoacetate synthase ThiH (COG1060; EC 4.1.99.19): C5Q97_06105 (AVM44309.1, 472 aa), C5Q97_12495 (AVM45473.1, 366 aa)
- ThiL, Thiamine monophosphate kinase (COG0611; EC 2.7.4.16): C5Q97_08385 (AVM44728.1, 295 aa)
Not found in this genome: ThiM (COG2145), ThiN (COG1564), ThiR (COG1992)

Pathway or system: Thiamine biosynthesis.
